# Tryptophan metabolism - Staphylococcus schleiferi 2317-03
KEGG pathway sscz00380
Organism: Staphylococcus schleiferi 2317-03 (Prokaryotes > Bacteria > Bacilli > Staphylococcus)
The steps and any description are KEGG's general ones. This genome's genes are matched to them by orthology.
Class: Metabolism > Amino acid metabolism

Reactions:
  3-Hydroxyanthranilate => Cinnavalininate. 2 3-Hydroxyanthranilate + 4 Oxygen <=> Cinnavalininate + 2 Superoxide + 2 Hydrogen peroxide + 2 H+ (R02670, EC 1.11.1.6). Catalysed by catalase: RN70_00555, RN70_01275.
  Indole-3-acetaldehyde => Indole-3-acetate. Indole-3-acetaldehyde + NAD+ + H2O <=> Indole-3-acetate + NADH + H+ (R02678, EC 1.2.1.3). Catalysed by aldehyde dehydrogenase (NAD+): RN70_02455, RN70_03770.
  2-Oxoadipate => Glutaryl-CoA. 2-Oxoadipate + CoA + NAD+ <=> Glutaryl-CoA + CO2 + NADH + H+ (R01933, EC 1.2.1.-). Catalysed by dihydrolipoyl dehydrogenase: RN70_06380, RN70_08725; 2-oxoglutarate dehydrogenase E2 component (dihydrolipoamide succinyltransferase): RN70_06795.
  Glutaryl-CoA => Crotonoyl-CoA. Glutaryl-CoA + Electron-transferring flavoprotein <=> Crotonoyl-CoA + Reduced electron-transferring flavoprotein + CO2 (R02488, EC 1.3.8.6). Catalysed by glutaryl-CoA dehydrogenase: RN70_01595.
  Acetoacetyl-CoA => Acetyl-CoA. 2 Acetyl-CoA <=> CoA + Acetoacetyl-CoA (R00238, EC 2.3.1.9). Catalysed by acetyl-CoA C-acetyltransferase: RN70_11105.
  5-Hydroxyindoleacetaldehyde => 5-Hydroxyindoleacetate. 5-Hydroxyindoleacetaldehyde + NAD+ + H2O <=> 5-Hydroxyindoleacetate + H+ + NADH (R04903, EC 1.2.1.3). Catalysed by aldehyde dehydrogenase (NAD+): RN70_02455, RN70_03770.
